A KEGG organism pathway
Organism: Pseudomonas quebecensis (Prokaryotes > Bacteria > other Gammaproteobacteria > Pseudomonas)
Projected from a reference pathway through KEGG orthologs, so not all of it need apply to this organism.
Only part of this genome's gene assignments is listed here.

## Genes
- metH (OSC50_13610): 5-methyltetrahydrofolate--homocysteine methyltransferase [K00548; EC 2.1.1.13]

Name of this pathway: Cobalamin transport and metabolism - Pseudomonas quebecensis
KEGG pathway pqe04980
Class: Organismal Systems > Digestive system
